Sulfur relay system - Kryptolebias marmoratus (mangrove rivulus)
KEGG pathway kmr04122
Organism: Kryptolebias marmoratus (mangrove rivulus) (Eukaryotes > Animals > Fishes > other Teleostei)
Derived from the reference map by orthology, which does not show that the pathway is active here.
Class: Genetic Information Processing > Folding, sorting and degradation

[Interactions and regulation (reference wiring, genes placed by orthology)]
  nfs1 activates 108235889 [TST]/108236205 [TST]/108236208 [TST].
  108235889 [TST]/108236205 [TST]/108236208 [TST] activates mocs3.
  ctu1 activates ctu2.
  nfs1 activates mocs3.
  urm1 activates mocs3.
  108251738 [MOCS2B] binds mocs3 and mocs2.

[Genes]
  108235889: 3-mercaptopyruvate sulfurtransferase [K01011; EC 2.8.1.1, 2.8.1.2]
  108236205: 3-mercaptopyruvate sulfurtransferase-like [K01011; EC 2.8.1.1, 2.8.1.2]
  108236208: 3-mercaptopyruvate sulfurtransferase-like [K01011; EC 2.8.1.1, 2.8.1.2]
  108251738: molybdopterin synthase catalytic subunit [K03635; EC 2.8.1.12]
  nfs1 (108244888): cysteine desulfurase, mitochondrial [K04487; EC 2.8.1.7]
  mocs3 (108233130): adenylyltransferase and sulfurtransferase MOCS3 [K11996; EC 2.7.7.80, 2.8.1.11]
  urm1 (108232594): ubiquitin-related modifier 1 [K12161]
  ctu1 (108234999): cytoplasmic tRNA 2-thiolation protein 1 [K14168; EC 2.7.7.-]
  ctu2 (108245679): cytoplasmic tRNA 2-thiolation protein 2 [K14169]
  mocs2 (112449721): molybdopterin synthase sulfur carrier subunit [K21232]
